A KEGG organism pathway
Organism: Haloferax gibbonsii (Prokaryotes > Archaea > Methanobacteriota > Haloferax)
Projected from a reference pathway through KEGG orthologs, so not all of it need apply to this organism.
Only part of this genome's gene assignments is listed here.

Reaction sequence 1:
(1) L-Serine <=> O-Acetyl-L-serine. L-Serine + Acetyl-CoA <=> O-Acetyl-L-serine + CoA (R00586, EC 2.3.1.30). Catalysed by serine O-acetyltransferase: ABY42_09795.
(2) O-Acetyl-L-serine + Hydrogen sulfide => L-Cysteine. O-Acetyl-L-serine + Hydrogen sulfide <=> L-Cysteine + Acetate (R00897, EC 2.5.1.47). Catalysed by cysteine synthase: ABY42_08065.

Reaction sequence 2 (genes listed for only part of it):
(1) L-Aspartate => 4-Phospho-L-aspartate. ATP + L-Aspartate <=> ADP + 4-Phospho-L-aspartate (R00480, EC 2.7.2.4). Catalysed by aspartate kinase: ABY42_00035.
(2) 4-Phospho-L-aspartate => L-Aspartate 4-semialdehyde. L-Aspartate 4-semialdehyde + Orthophosphate + NADP+ <=> 4-Phospho-L-aspartate + NADPH + H+ (R02291, EC 1.2.1.11). Catalysed by aspartate-semialdehyde dehydrogenase: ABY42_12435.
(3) L-Aspartate 4-semialdehyde <=> L-Homoserine. L-Homoserine + NAD+ <=> L-Aspartate 4-semialdehyde + NADH + H+ (R01773, EC 1.1.1.3). Catalysed by homoserine dehydrogenase: ABY42_01635, ABY42_02810. Alternatively: L-Homoserine + NADP+ <=> L-Aspartate 4-semialdehyde + NADPH + H+ (R01775, EC 1.1.1.3). Catalysed by homoserine dehydrogenase: ABY42_01635, ABY42_02810.
(4) L-Homoserine <=> O-Succinyl-L-homoserine. Succinyl-CoA + L-Homoserine <=> CoA + O-Succinyl-L-homoserine (R01777, EC 2.3.1.46). Catalysed by homoserine O-acetyltransferase/O-succinyltransferase: ABY42_14950.
(5) O-Succinyl-L-homoserine => L-Cystathionine. Reaction R03260.
(6) From the product of step 3: L-Homoserine => O-Phospho-L-homoserine. ATP + L-Homoserine <=> ADP + O-Phospho-L-homoserine (R01771, EC 2.7.1.39). Catalysed by homoserine kinase: ABY42_11655.
(7) O-Phospho-L-homoserine => L-Cystathionine. Reaction R13363.
(8) L-Cystathionine => L-Homocysteine. Reaction R01286.
(9) L-Homocysteine => L-Methionine. 5-Methyltetrahydropteroyltri-L-glutamate + L-Homocysteine <=> Tetrahydropteroyltri-L-glutamate + L-Methionine (R04405, EC 2.1.1.14). Catalysed by 5-methyltetrahydropteroyltriglutamate--homocysteine methyltransferase: ABY42_13735, ABY42_13740.

Reaction sequence 3 (genes listed for only part of it):
(1) L-Methionine => S-Adenosyl-L-methionine. Orthophosphate + Diphosphate + S-Adenosyl-L-methionine <=> ATP + L-Methionine + H2O (R00177, EC 2.5.1.6). Catalysed by S-adenosylmethionine synthetase: ABY42_08040.
(2) S-Adenosyl-L-methionine => S-Adenosyl-L-homocysteine. Reaction R04858.
(3) S-Adenosyl-L-homocysteine => L-Homocysteine. S-Adenosyl-L-homocysteine + H2O <=> Adenosine + L-Homocysteine (R00192, EC 3.13.2.1). Catalysed by adenosylhomocysteinase: ABY42_00790.
(4) L-Serine + L-Homocysteine => L-Cystathionine. Reaction R01290.

Further reactions:
S-Adenosylmethioninamine => 5'-Methylthioadenosine. S-Adenosylmethioninamine + Putrescine <=> 5'-Methylthioadenosine + Spermidine (R01920, EC 2.5.1.16). Catalysed by spermidine synthase: ABY42_15345.
5'-Methylthioadenosine => S-Methyl-5-thio-D-ribose 1-phosphate. 5'-Methylthioadenosine + Orthophosphate <=> Adenine + S-Methyl-5-thio-D-ribose 1-phosphate (R01402, EC 2.4.2.28). Catalysed by 5'-methylthioadenosine phosphorylase: ABY42_03290.
L-Homocysteine => L-Cystathionine. O-Acetyl-L-serine + L-Homocysteine <=> L-Cystathionine + Acetate (R10305, EC 2.5.1.134). Catalysed by cystathionine beta-synthase (O-acetyl-L-serine): ABY42_07000.
L-Cystathionine <=> L-Cysteine. L-Cystathionine + H2O <=> L-Cysteine + Ammonia + 2-Oxobutanoate (R01001, EC 4.4.1.1). Catalysed by cystathionine gamma-lyase: ABY42_13775, ABY42_14680.
Methanethiol => L-Methionine. O-Acetyl-L-homoserine + Methanethiol <=> L-Methionine + Acetate (R00651, EC 2.5.1.49). Catalysed by O-acetylhomoserine (thiol)-lyase: ABY42_14945, ABY42_14955.
5'-Methylthioadenosine => 5'-S-Methyl-5'-thioinosine. 5'-Methylthioadenosine + H2O <=> 5'-S-Methyl-5'-thioinosine + Ammonia (R09660, EC 3.5.4.31). Catalysed by 5-methylthioadenosine/S-adenosylhomocysteine deaminase: ABY42_00780, ABY42_14600.
S-Inosyl-L-homocysteine => S-Adenosyl-L-homocysteine. S-Adenosyl-L-homocysteine + H2O <=> S-Inosyl-L-homocysteine + Ammonia (R00193, EC 3.5.4.28). Catalysed by 5-methylthioadenosine/S-adenosylhomocysteine deaminase: ABY42_00780, ABY42_14600.
L-Homoserine => O-Acetyl-L-homoserine. Acetyl-CoA + L-Homoserine <=> CoA + O-Acetyl-L-homoserine (R01776, EC 2.3.1.31). Catalysed by homoserine O-acetyltransferase/O-succinyltransferase: ABY42_14950.
O-Acetyl-L-homoserine => L-Homocysteine. O-Acetyl-L-homoserine + Hydrogen sulfide <=> L-Homocysteine + Acetate (R01287, EC 2.5.1.49). Catalysed by O-acetylhomoserine (thiol)-lyase: ABY42_14945, ABY42_14955.
O-Acetyl-L-homoserine => L-Homocysteine. O-Acetyl-L-homoserine + Thiosulfate + Thioredoxin + H+ <=> L-Homocysteine + Sulfite + Thioredoxin disulfide + Acetate (R02026). Catalysed by O-acetylhomoserine (thiol)-lyase: ABY42_14945, ABY42_14955.
2-Oxobutanoate <=> (S)-2-Aminobutanoate. (S)-2-Aminobutanoate + 2-Oxoglutarate <=> 2-Oxobutanoate + L-Glutamate (R10991, EC 2.6.1.42). Catalysed by branched-chain amino acid aminotransferase: ABY42_01480, ABY42_03370.
L-Cysteine <=> Pyruvate. L-Cysteine + H2O <=> Hydrogen sulfide + Pyruvate + Ammonia (R00782, EC 4.4.1.1). Catalysed by cystathionine gamma-lyase: ABY42_13775, ABY42_14680.
3-Sulfino-L-alanine => 3-Sulfinylpyruvate. 3-Sulfino-L-alanine + 2-Oxoglutarate <=> 3-Sulfinylpyruvate + L-Glutamate (R02619, EC 2.6.1.1). Catalysed by aspartate aminotransferase: ABY42_04685, ABY42_07815.
Mercaptopyruvate => 3-Mercaptolactate. 3-Mercaptolactate + NAD+ <=> Mercaptopyruvate + NADH + H+ (R03104, EC 1.1.1.27). Catalysed by L-lactate dehydrogenase: ABY42_01030.
Mercaptopyruvate => Pyruvate. Mercaptopyruvate + Thioredoxin <=> Hydrogen sulfide + Pyruvate + Thioredoxin disulfide (R03105, EC 2.8.1.2). Catalysed by thiosulfate/3-mercaptopyruvate sulfurtransferase: ABY42_00115, ABY42_00120.
L-Cysteine <=> Mercaptopyruvate. L-Cysteine + 2-Oxoglutarate <=> Mercaptopyruvate + Glutamate (R00896, EC 2.6.1.1). Catalysed by aspartate aminotransferase: ABY42_04685, ABY42_07815.
L-Cysteate <=> 3-Sulfopyruvate. L-Cysteate + 2-Oxoglutarate <=> 3-Sulfopyruvate + L-Glutamate (R02433, EC 2.6.1.1). Catalysed by aspartate aminotransferase: ABY42_04685, ABY42_07815.
L-Cystine => Thiocysteine. L-Cystine + H2O <=> Pyruvate + Ammonia + Thiocysteine (R02408, EC 4.4.1.1). Catalysed by cystathionine gamma-lyase: ABY42_13775, ABY42_14680.
3-Phosphonooxypyruvate <=> 3-Phospho-D-glycerate. 3-Phospho-D-glycerate + NAD+ <=> 3-Phosphonooxypyruvate + NADH + H+ (R01513, EC 1.1.1.95). Catalysed by D-3-phosphoglycerate dehydrogenase / 2-oxoglutarate reductase: ABY42_14780.
O-Phospho-L-serine => L-Cysteine. O-Phospho-L-serine + Hydrogen sulfide <=> L-Cysteine + Orthophosphate (R07274, EC 2.5.1.47). Catalysed by cysteine synthase: ABY42_08065.
(2R)-3-Sulfolactate <=> 3-Sulfopyruvate. (2R)-3-Sulfolactate + NAD+ <=> 3-Sulfopyruvate + NADH + H+ (R07136, EC 1.1.1.37). Catalysed by malate dehydrogenase: ABY42_15005.

The pathway described above: Cysteine and methionine metabolism - Haloferax gibbonsii
KEGG pathway hgi00270
Class: Metabolism > Amino acid metabolism

Cysteine and methionine are sulfur-containing amino acids. Cysteine is synthesized from serine through different pathways in different organism groups. In bacteria and plants, cysteine is converted from serine (via acetylserine) by transfer of hydrogen sulfide. In animals, methionine-derived homocysteine is used as sulfur source and its condensation product with serine (cystathionine) is converted to cysteine. Cysteine is metabolized to pyruvate in multiple routes. Methionine is an essential amino acid, which animals cannot synthesize. In bacteria and plants, methionine is synthesized from aspartate. S-Adenosylmethionine (SAM), synthesized from methionine and ATP, is a methyl group donor in many important transfer reactions including DNA methylation for regulation of gene expression. SAM may also be used to regenerate methionine in the methionine salvage pathway.

Modules complete in this genome:
Cysteine biosynthesis, serine => cysteine (M00021)
